Tetrahydrofolate biosynthesis in Kingella negevensis

Class: Cofactor biosynthesis. Proteins placed by automatic annotation (unreviewed entries).

Sub-pathway: 2-amino-4-hydroxy-6-hydroxymethyl-7,8-dihydropteridine diphosphate from 7,8-dihydroneopterin triphosphate
Step 3 of 4: dihydroneopterin aldolase (EC 4.1.2.25); 7,8-dihydroneopterin epimerase (EC 5.1.99.8). Genes: folB (KEBURONENSIS_01722, A0A238TCR1)
  7,8-dihydroneopterin = 6-hydroxymethyl-7,8-dihydropterin + glycolaldehyde [RHEA:10540]
  7,8-dihydroneopterin = 7,8-dihydromonapterin [RHEA:45328]

Sub-pathway: 7,8-dihydrofolate from 2-amino-4-hydroxy-6-hydroxymethyl-7,8-dihydropteridine diphosphate and 4-aminobenzoate
Step 1 of 2: dihydropteroate synthase (EC 2.5.1.15). Genes: folP (KEBURONENSIS_00234, A0A238HFR8)
  (7,8-dihydropterin-6-yl)methyl diphosphate + 4-aminobenzoate = 7,8-dihydropteroate + diphosphate [RHEA:19949]
Step 2 of 2: tetrahydrofolate synthase (EC 6.3.2.17); dihydrofolate synthase (EC 6.3.2.12). Genes: folC (KEBURONENSIS_01052, A0A238TAD1)
  (6S)-5,6,7,8-tetrahydrofolyl-(gamma-L-Glu)(n) + L-glutamate + ATP = (6S)-5,6,7,8-tetrahydrofolyl-(gamma-L-Glu)(n+1) + ADP + phosphate + H(+) [RHEA:10580]
  7,8-dihydropteroate + L-glutamate + ATP = 7,8-dihydrofolate + ADP + phosphate + H(+) [RHEA:23584]
  (6R)-5,10-methylenetetrahydrofolyl-(gamma-L-Glu)(n) + L-glutamate + ATP = (6R)-5,10-methylenetetrahydrofolyl-(gamma-L-Glu)(n+1) + ADP + phosphate + H(+) [RHEA:51912]
  10-formyltetrahydrofolyl-(gamma-L-Glu)(n) + L-glutamate + ATP = 10-formyltetrahydrofolyl-(gamma-L-Glu)(n+1) + ADP + phosphate + H(+) [RHEA:51904]

Sub-pathway: 5,6,7,8-tetrahydrofolate from 7,8-dihydrofolate
Step 1 of 1: dihydrofolate reductase (EC 1.5.1.3). Genes: folA (KEBURONENSIS_00712, A0A238TED8)
  (6S)-5,6,7,8-tetrahydrofolate + NADP(+) = 7,8-dihydrofolate + NADPH + H(+) [RHEA:15009]

Not placed at a step:
Other members. Genes: folK (KEBURONENSIS_00254, A0A238TB35)
